UDP-D-xylose biosynthesis

Organism: Chlamydomonas reinhardtii
Source: Plant Reactome R-CRE-1119563

Inferred computationally, by protein orthology, from the curated rice pathway; names of forms and residue numbers follow that pathway's proteins.

Parent pathway: Carbohydrate metabolism

Steps:

Step 1. UDP-glucose 6-dehydrogenase
Reaction: UDP-Glc + H2O + 2 NAD+ -> UDP-GlcA + 2 NADH
Location: cytosol
Catalyst: Homologues of UDP-glucose 6-dehydrogenase (LOC_OS12G25690.1), UDP-glucose 6-dehydrogenase activity (EC 1.1.1.22)
Where:
  UDP-Glc = UDP-alpha-D-glucose(2-)
  UDP-GlcA = UDP-alpha-D-glucuronate(3-)
  Homologues of UDP-glucose 6-dehydrogenase (LOC_OS12G25690.1) = any of CHLRE_12g532450v5, CHLRE_07g357200v5, CHLRE_06g278185v5

Genes (3): CHLRE_06g278185v5, CHLRE_07g357200v5, CHLRE_12g532450v5